Chromatin organisation > chromatin structure > DNA bridging
Davidia involucrata, MapMan bin assignment (PLAZA 5.0)

Identifier: 12.1.2
Parent bin: Chromatin organisation > chromatin structure
Child terms with annotated genes: Chromatin organisation > chromatin structure > DNA bridging > linker histone (H1) (8)

Chromatin organisation > chromatin structure > DNA bridging > linker histone (H1) (8):
Dinv01721, Dinv10057, Dinv20285, Dinv22465, Dinv33091, Dinv33612, Dinv34581, Dinv44633
